MapMan bin: Cell cycle organisation > mitosis and meiosis > meiotic recombination > meiotic crossover > class I interference-sensitive crossover pathway > pachytene checkpoint protein (PCH2/CRC1)
Species: Allium sativum
Database: MapMan bin assignment (PLAZA 5.0)
Identifier: 13.3.5.5.1.7
Parent bin: Cell cycle organisation > mitosis and meiosis > meiotic recombination > meiotic crossover > class I interference-sensitive crossover pathway

Genes assigned to this bin (2):
- Asa8G05904
- Asa8G04430
